One carbon pool by folate - Microbacterium oryzae
KEGG pathway moj00670
Organism: Microbacterium oryzae (Prokaryotes > Bacteria > Actinomycetota > Microbacterium)
Genes are placed on KEGG's reference pathway by orthology. The organism may not use every step.
Class: Metabolism > Metabolism of cofactors and vitamins

[C1-unit interconversion, prokaryotes (module M00140, partly present)]
1. Tetrahydrofolate <=> 5,10-Methylenetetrahydrofolate. 5,10-Methylenetetrahydrofolate + Glycine + H2O <=> Tetrahydrofolate + L-Serine (R00945, EC 2.1.2.1). Catalysed by glycine hydroxymethyltransferase: D7D94_13275.
2. 5,10-Methylenetetrahydrofolate <=> 5,10-Methenyltetrahydrofolate. 5,10-Methylenetetrahydrofolate + NADP+ <=> 5,10-Methenyltetrahydrofolate + NADPH (R01220, EC 1.5.1.5). Catalysed by methylenetetrahydrofolate dehydrogenase (NADP+) / methenyltetrahydrofolate cyclohydrolase: D7D94_13280.
3. 5,10-Methenyltetrahydrofolate <=> 10-Formyltetrahydrofolate. 5,10-Methenyltetrahydrofolate + H2O <=> 10-Formyltetrahydrofolate + H+ (R01655, EC 3.5.4.9). Catalysed by methylenetetrahydrofolate dehydrogenase (NADP+) / methenyltetrahydrofolate cyclohydrolase: D7D94_13280.
4. 10-Formyltetrahydrofolate <=> Tetrahydrofolate. Reaction R00943. No gene is listed for this step.

[Further reactions]
L-Methionine => S-Adenosyl-L-methionine. Orthophosphate + Diphosphate + S-Adenosyl-L-methionine <=> ATP + L-Methionine + H2O (R00177, EC 2.5.1.6). Catalysed by S-adenosylmethionine synthetase: D7D94_03855.
Tetrahydrofolate <=> 5,10-Methylenetetrahydrofolate. [Protein]-S8-aminomethyldihydrolipoyllysine + Tetrahydrofolate <=> Dihydrolipoylprotein + 5,10-Methylenetetrahydrofolate + Ammonia (R04125, EC 2.1.2.10). Catalysed by glycine cleavage system T protein (aminomethyltransferase): gcvT (D7D94_01460).
5,10-Methylenetetrahydrofolate <=> Dihydrofolate. dUMP + 5,10-Methylenetetrahydrofolate <=> Dihydrofolate + dTMP (R02101, EC 2.1.1.45). Catalysed by thymidylate synthase: D7D94_06285.
Dihydrofolate <=> Tetrahydrofolate. Tetrahydrofolate + NAD+ <=> Dihydrofolate + NADH + H+ (R00936, EC 1.5.1.3). Catalysed by dihydrofolate reductase: D7D94_06280.
Dihydrofolate <=> Tetrahydrofolate. Tetrahydrofolate + NADP+ <=> Dihydrofolate + NADPH + H+ (R00939, EC 1.5.1.3). Catalysed by dihydrofolate reductase: D7D94_06280.
5,10-Methylenetetrahydrofolate => 5-Methyltetrahydrofolate. 5-Methyltetrahydrofolate + NAD+ <=> 5,10-Methylenetetrahydrofolate + NADH + H+ (R07168, EC 1.5.1.54). Catalysed by methylenetetrahydrofolate reductase (NADH): D7D94_06185.
5,10-Methenyltetrahydrofolate => Folinic acid. Folinic acid <=> 5,10-Methenyltetrahydrofolate + H2O (R02300, EC 2.1.2.10). Catalysed by glycine cleavage system T protein (aminomethyltransferase): gcvT.
Folinic acid => 5,10-Methenyltetrahydrofolate. ATP + Folinic acid + H+ <=> ADP + Orthophosphate + 5,10-Methenyltetrahydrofolate (R02301, EC 6.3.3.2). Catalysed by 5-formyltetrahydrofolate cyclo-ligase: D7D94_13620.
5,10-Methenyltetrahydrofolate => Tetrahydrofolate. 5'-Phosphoribosylglycinamide + 5,10-Methenyltetrahydrofolate + H2O <=> 5'-Phosphoribosyl-N-formylglycinamide + Tetrahydrofolate (R04326, EC 2.1.2.2). Catalysed by phosphoribosylglycinamide formyltransferase 1: D7D94_13810.
10-Formyltetrahydrofolate => Tetrahydrofolate. 10-Formyltetrahydrofolate + H2O <=> Formate + Tetrahydrofolate (R00944, EC 3.5.1.10). Catalysed by formyltetrahydrofolate deformylase: purU (D7D94_10115).
10-Formyltetrahydrofolate <=> Tetrahydrofolate. 10-Formyltetrahydrofolate + 5'-Phosphoribosylglycinamide <=> Tetrahydrofolate + 5'-Phosphoribosyl-N-formylglycinamide (R04325, EC 2.1.2.2). Catalysed by phosphoribosylglycinamide formyltransferase 1: D7D94_13810.
10-Formyltetrahydrofolate <=> Tetrahydrofolate. 10-Formyltetrahydrofolate + 1-(5'-Phosphoribosyl)-5-amino-4-imidazolecarboxamide <=> Tetrahydrofolate + 1-(5'-Phosphoribosyl)-5-formamido-4-imidazolecarboxamide (R04560, EC 2.1.2.3). Catalysed by phosphoribosylaminoimidazolecarboxamide formyltransferase / IMP cyclohydrolase: purH (D7D94_13815).
Folate => Tetrahydrofolate. Tetrahydrofolate + 2 NAD+ <=> Folate + 2 NADH + 2 H+ (R00937, EC 1.5.1.3). Catalysed by dihydrofolate reductase: D7D94_06280.
Folate => Tetrahydrofolate. Tetrahydrofolate + 2 NADP+ <=> Folate + 2 NADPH + 2 H+ (R00940, EC 1.5.1.3). Catalysed by dihydrofolate reductase: D7D94_06280.
Folate <=> Dihydrofolate. Dihydrofolate + NAD+ <=> Folate + NADH + H+ (R02235, EC 1.5.1.3). Catalysed by dihydrofolate reductase: D7D94_06280.
Folate <=> Dihydrofolate. Dihydrofolate + NADP+ <=> Folate + NADPH + H+ (R02236, EC 1.5.1.3). Catalysed by dihydrofolate reductase: D7D94_06280.

[Other genes on the map]
gcvP (D7D94_01470): glycine dehydrogenase (aminomethyl-transferring) [K00281; EC 1.4.4.2]
lpdA (D7D94_02070): dihydrolipoyl dehydrogenase [K00382; EC 1.8.1.4]
lpdA (D7D94_05680): dihydrolipoyl dehydrogenase [K00382; EC 1.8.1.4]
gcvH (D7D94_01465): glycine cleavage system protein GcvH [K02437]

[Modules complete in this genome]
Glycine cleavage system (M00621)
